Organism: Salibacter halophilus. Proteins placed by automatic annotation (unreviewed entries).

Sub-pathway: malonyl-CoA from acetyl-CoA
Step 1 of 1: biotin carboxylase (EC 6.3.4.14). Genes: accC (F3059_10995, A0A6N6M2H7)
  N(6)-biotinyl-L-lysyl-[protein] + hydrogencarbonate + ATP = N(6)-carboxybiotinyl-L-lysyl-[protein] + ADP + phosphate + H(+) [RHEA:13501]
Step 1 of 1: acetyl-CoA carboxytransferase (EC 2.1.3.15). Genes: accA (F3059_11950, A0A6N6M5S0), accD (F3059_00720, A0A6N6ME92)
  N(6)-carboxybiotinyl-L-lysyl-[protein] + acetyl-CoA = N(6)-biotinyl-L-lysyl-[protein] + malonyl-CoA [RHEA:54728]

Not placed at a step:
Other members. Genes: accC (F3059_01370, A0A6N6MAX9)

Pathway: malonyl-CoA biosynthesis (lipid metabolism) in Salibacter halophilus.
